Aromatic amino acid biosynthesis in Aristophania vespae DM15PD

Genome GCF_022459015.1 (Alphaproteobacteria); 16 of 23 orthologous groups present.

- AroG2, 3-deoxy-D-arabino-heptulosonate 7-phosphate (DAHP) synthase (COG3200; EC 2.5.1.54): DM15PD_RS07880 (WP_160618385.1, 461 aa)
  D-erythrose 4-phosphate + phosphoenolpyruvate + H2O = 7-phospho-2-dehydro-3-deoxy-D-arabino-heptonate + phosphate
- AroB, 3-dehydroquinate synthetase (COG0337; EC 4.2.3.4): DM15PD_RS07955 (WP_272915578.1, 548 aa)
  7-phospho-2-dehydro-3-deoxy-D-arabino-heptonate = 3-dehydroquinate + phosphate
- AroQ, 3-dehydroquinate dehydratase (COG0757; EC 4.2.1.10): DM15PD_RS06990 (WP_160619398.1, 149 aa)
  3-dehydroquinate = 3-dehydroshikimate + H2O
- AroE, Shikimate 5-dehydrogenase (COG0169; EC 1.1.1.25): DM15PD_RS01430 (WP_272915854.1, 280 aa), DM15PD_RS04780 (WP_160619257.1, 282 aa)
  shikimate + NADP(+) = 3-dehydroshikimate + NADPH + H(+)
- AroK, Shikimate kinase (COG0703; EC 2.7.1.71): DM15PD_RS07955 (WP_272915578.1, 548 aa)
  shikimate + ATP = 3-phosphoshikimate + ADP + H(+)
- AroA, 5-enolpyruvylshikimate-3-phosphate synthase (COG0128; EC 2.5.1.19): DM15PD_RS06355 (WP_272915409.1, 442 aa)
  3-phosphoshikimate + phosphoenolpyruvate = 5-O-(1-carboxyvinyl)-3-phosphoshikimate + phosphate
- AroC, Chorismate synthase (COG0082; EC 4.2.3.5): DM15PD_RS01310 (WP_272915841.1, 362 aa)
  5-O-(1-carboxyvinyl)-3-phosphoshikimate = chorismate + phosphate
- PheA, Chorismate mutase (COG1605; EC 5.4.99.5): DM15PD_RS01255 (WP_160618702.1, 109 aa)
  chorismate = prephenate
- PheA2, Prephenate dehydratase (COG0077; EC 4.2.1.51): DM15PD_RS08755 (WP_160618519.1, 279 aa)
  prephenate + H(+) = 3-phenylpyruvate + CO2 + H2O
- TyrA, Prephenate dehydrogenase (COG0287; EC 1.3.1.12): DM15PD_RS08645 (WP_160618499.1, 296 aa)
  prephenate + NAD(+) = 3-(4-hydroxyphenyl)pyruvate + CO2 + NADH
- TrpE, Anthranilate/para-aminobenzoate synthases component I (COG0147): DM15PD_RS04230 (WP_272916131.1, 443 aa), DM15PD_RS08905 (WP_272915662.1, 493 aa)
- TrpD, Anthranilate phosphoribosyltransferase glycosyltransferase domain (COG0547; EC 2.4.2.18): DM15PD_RS08915 (WP_236646605.1, 364 aa)
  N-(5-phospho-beta-D-ribosyl)anthranilate + diphosphate = 5-phospho-alpha-D-ribose 1-diphosphate + anthranilate
- TrpF, Phosphoribosylanthranilate isomerase (COG0135; EC 5.3.1.24): DM15PD_RS00630 (WP_272915774.1, 213 aa)
  N-(5-phospho-beta-D-ribosyl)anthranilate = 1-(2-carboxyphenylamino)-1-deoxy-D-ribulose 5-phosphate
- TrpC, Indole-3-glycerol phosphate synthase (COG0134; EC 4.1.1.48): DM15PD_RS08920 (WP_236646606.1, 263 aa)
  1-(2-carboxyphenylamino)-1-deoxy-D-ribulose 5-phosphate + H(+) = (1S,2R)-1-C-(indol-3-yl)glycerol 3-phosphate + CO2 + H2O
- TrpA, Tryptophan synthase alpha chain (COG0159; EC 4.2.1.20): DM15PD_RS03760 (WP_272916073.1, 270 aa)
  (1S,2R)-1-C-(indol-3-yl)glycerol 3-phosphate + L-serine = D-glyceraldehyde 3-phosphate + L-tryptophan + H2O
- TrpB, Tryptophan synthase beta chain (COG0133; EC 4.2.1.20): DM15PD_RS03755 (WP_272916072.1, 407 aa)
  (1S,2R)-1-C-(indol-3-yl)glycerol 3-phosphate + L-serine = D-glyceraldehyde 3-phosphate + L-tryptophan + H2O
Not found in this genome: AroGA (COG2876), AroG1 (COG0722), AroD (COG0710), AroK2 (COG1685), AroH (COG4401), PabA (COG0512), TrpB2 (COG1350)
